RLIM
Organism: Homo sapiens

Predicted complexes listed under this subunit:
1. GFPT1, ZMYM1, RLIM, SALL2 [hu.MAP3]
2. MATCAP1, EPM2AIP1, CITED1, BDH2, RLIM [hu.MAP3]
3. GFPT1, ZMYM1, SALL3, SALL1, RLIM, SALL2 [hu.MAP3]